8128 (GEMsforTrophicLevels): Leukotriene metabolism (part 1 of 2)
Organism: Oreochromis niloticus
170 reactions and 205 genes.

- H+ + leukotriene C4 -> 5-L-gamma-glutamyl + LTD4 in the extracellular. Gamma-Glutamyltransferase (EC 2.3.2.2), encoded by ENSONIG00000009607 or LOC100699656 or LOC100703885 or LOC100694003 or ggt5b or ggt1b or ggt7 or LOC100701081 or ENSONIG00000033718. PMID 6122208.
- H2O + LTD4 -> glycine + leukotriene E4 in the extracellular. Membrane Dipeptidase (EC 3.4.13.19), encoded by dpep2 or dpep1. PMID 3563417, 6293969.
- CoA + H+ + N-acetyl-LTE4 <-> acetyl-CoA + leukotriene E4 in the cytosol. HMR_1088 (EC 2.3.1.-), encoded by lpcat4 or LOC109194286 or hhat or lclat1 or naa80 or zdhhc9 or lpcat2 or zdhhc11 or zdhhc1 or mboat2a or nat16 or esco2 or sh3glb1a or LOC100693694 or LOC100690739 or zdhhc23a or lpgat1 or LOC100699090 or naa60 or zdhhc18a or mboat1 or LOC100699650 or zdhhc13 or zdhhc18b or nat9 or LOC100696620 or nat10 or zdhhc16a or LOC100710560 or zdhhc5a or zdhhc8b or LOC100693496 or naa10 or pnpla3 or zdhhc17 or mboat7 or nat14 or lpcat3 or zdhhc12a or zdhhc8a or naa50 or lratb.2 or ykt6 or zdhhc20b or LOC100697369 or LOC100697903 or zdhhc6 or LOC100702239 or zdhhc7 or zdhhc2 or zdhhc15b or naa20 or lipt1 or zdhhc14 or mboat2b or zdhhc4 or zdhhc22 or nat8 or zdhhc12b or LOC109194376 or naa40 or zdhhc16b or si:dkey-30k22.5 or LOC106097937 or lpcat1 or zdhhc21 or ENSONIG00000036056 or ENSONIG00000036312 or pla2g15 or zdhhc23b or zdhhc3a or LOC100693120. PMID 9870464, 9755286, 10833489, 9526099.
- H+ + leukotriene E4 -> 11-trans-LTE4 in the cytosol. HMR_1087, no gene assigned.
- CoA + H+ + N-acetyl-LTE4 <-> acetyl-CoA + leukotriene E4 in the nucleus. HMR_1091 (EC 2.3.1.-), encoded by lpcat4 or LOC109194286 or hhat or lclat1 or naa80 or zdhhc9 or lpcat2 or zdhhc11 or zdhhc1 or mboat2a or nat16 or esco2 or sh3glb1a or LOC100693694 or LOC100690739 or zdhhc23a or lpgat1 or LOC100699090 or naa60 or zdhhc18a or mboat1 or LOC100699650 or zdhhc13 or zdhhc18b or nat9 or LOC100696620 or nat10 or zdhhc16a or LOC100710560 or zdhhc5a or zdhhc8b or LOC100693496 or naa10 or pnpla3 or zdhhc17 or mboat7 or nat14 or lpcat3 or zdhhc12a or zdhhc8a or naa50 or lratb.2 or ykt6 or zdhhc20b or LOC100697369 or LOC100697903 or zdhhc6 or LOC100702239 or zdhhc7 or zdhhc2 or zdhhc15b or naa20 or lipt1 or zdhhc14 or mboat2b or zdhhc4 or zdhhc22 or nat8 or zdhhc12b or LOC109194376 or naa40 or zdhhc16b or si:dkey-30k22.5 or LOC106097937 or lpcat1 or zdhhc21 or ENSONIG00000036056 or ENSONIG00000036312 or pla2g15 or zdhhc23b or zdhhc3a or LOC100693120. PMID 9870464, 9755286, 10833489, 9526099.
- 5,6-epoxytetraene + H2O + NADP+ <-> H+ + leukotriene A4 + NADPH + O2 in the cytosol. HMR_1093 (EC 1.13.11.31, 1.13.11.34), encoded by alox12 or alox5a. PMID 10224163, 9870464, 11323741.
- H2O + leukotriene A4 -> leukotriene B4 in the cytosol. HMR_1080 (EC 3.3.2.6, 3.4.11.6), encoded by ENSONIG00000007586. PMID 6490615, 2995393.
- leukotriene B4 + NAD+ -> 12-keto-LTB4 + H+ + NADH in the cytosol. HMR_1100 (EC 1.1.1.184), encoded by zgc:65997 or LOC100534432 or ENSONIG00000001575 or LOC100696339 or zgc:158868 or zgc:101858 or ENSONIG00000011142 or zgc:113054 or dhrs4. PMID 9862787, 11368003, 9799565.
- 12-keto-LTB4 + H+ + NADPH + O2 -> 12-oxo-20-hydroxy-LTB4 + H2O + NADP+ in the cytosol. HMR_1107 (EC 1.14.13.30), encoded by LOC100711688 or LOC100711960 or LOC100712228 or ENSONIG00000016189 or LOC109196802 or LOC100712495. PMID 9799565, 9862787, 11368003.
- 12-oxo-20-hydroxy-LTB4 + H+ + NADPH + O2 -> 12-oxo-20-dihydroxy-LTB4 + H2O + NADP+ in the cytosol. HMR_1109 (EC 1.14.13.30), encoded by LOC100711688 or LOC100711960 or LOC100712228 or ENSONIG00000016189 or LOC109196802 or LOC100712495. PMID 9799565, 9862787, 11368003.
- 12-oxo-20-dihydroxy-LTB4 + H+ + NADPH + O2 -> 12-oxo-20-trihydroxy-LTB4 + H2O + NADP+ in the cytosol. HMR_1111 (EC 1.14.13.30), encoded by LOC100711688 or LOC100711960 or LOC100712228 or ENSONIG00000016189 or LOC109196802 or LOC100712495. PMID 9799565, 9862787, 11368003.
- 12-oxo-20-carboxy-LTB4 + H+ + H2O <-> 12-oxo-20-trihydroxy-LTB4 in the cytosol. HMR_1114, no gene assigned. PMID 9799565, 9862787, 11368003.
- 12,20-dioxo-LTB4 + H2O <-> 12-oxo-20-dihydroxy-LTB4 in the cytosol. HMR_1113, no gene assigned. PMID 9799565, 9862787, 11368003.
- 12-keto-LTB4 + GSH <-> 12-oxo-c-LTB3 in the cytosol. HMR_1119 (EC 2.5.1.18), encoded by ENSONIG00000000390 or gstt2 or LOC100689761 or LOC100700109 or ENSONIG00000008424 or ptges or mgst2 or LOC100709083 or LOC100699992 or ENSONIG00000017770 or mgst3a or gstz1 or ENSONIG00000029640 or LOC100534425 or ENSONIG00000040342 or ENSONIG00000041178. PMID 8244977.
- 10,11-dihydro-12R-hydroxy-LTC4 + NADP+ <-> 12-oxo-c-LTB3 + H+ + NADPH in the cytosol. HMR_1123 (EC 1.1.1.184), encoded by zgc:65997 or LOC100534432 or ENSONIG00000001575 or LOC100696339 or zgc:158868 or zgc:101858 or ENSONIG00000011142 or zgc:113054 or dhrs4. PMID 8244977.
- 12-keto-LTB4 + H+ + NADH -> 10,11-dihydro-12-oxo-LTB4 + NAD+ in the cytosol. HMR_1228 (EC 1.3.1.-), encoded by hsd17b12a or LOC109197783 or LOC100691639 or LOC100692265 or ENSONIG00000036026 or hsd17b12b. PMID 9862787, 8244977.
- 10,11-dihydro-12-oxo-LTB4 + H+ + NADPH -> 10,11-dihydro-LTB4 + NADP+ in the cytosol. HMR_1231 (EC 1.1.1.184), encoded by zgc:65997 or LOC100534432 or ENSONIG00000001575 or LOC100696339 or zgc:158868 or zgc:101858 or ENSONIG00000011142 or zgc:113054 or dhrs4. PMID 9862787, 8244977.
- 10,11-dihydro-LTB4 + H+ + NADPH + O2 -> 20-OH-10,11-dihydro-LTB4 + H2O + NADP+ in the cytosol. HMR_1234 (EC 1.14.13.30), encoded by LOC100711688 or LOC100711960 or LOC100712228 or ENSONIG00000016189 or LOC109196802 or LOC100712495. PMID 9862787, 8244977.
- 20-OH-10,11-dihydro-LTB4 + H+ + NADPH + O2 -> 10,11-dihydro-20-dihydroxy-LTB4 + H2O + NADP+ in the cytosol. HMR_1236 (EC 1.14.13.30), encoded by LOC100711688 or LOC100711960 or LOC100712228 or ENSONIG00000016189 or LOC109196802 or LOC100712495. PMID 9862787, 8244977.
- 10,11-dihydro-20-dihydroxy-LTB4 + H+ + NADPH + O2 -> 10,11-dihydro-20-trihydroxy-LTB4 + H2O + NADP+ in the cytosol. HMR_1238 (EC 1.14.13.30), encoded by LOC100711688 or LOC100711960 or LOC100712228 or ENSONIG00000016189 or LOC109196802 or LOC100712495. PMID 9862787, 8244977.
- 10,11-dihydro-20-trihydroxy-LTB4 <-> 20-COOH-10,11-dihydro-LTB4 + H+ + H2O in the cytosol. HMR_1241, no gene assigned.
- 20-COOH-10,11-dihydro-LTB4 + NADP+ -> 20-COOH-LTB4 + H+ + NADPH in the cytosol. HMR_1244 (EC 1.1.1.184), encoded by zgc:65997 or LOC100534432 or ENSONIG00000001575 or LOC100696339 or zgc:158868 or zgc:101858 or ENSONIG00000011142 or zgc:113054 or dhrs4. PMID 9862787, 8847485.
- 20-COOH-LTB4 + 2 H+ + NADH <-> 20-oxo-LTB4 + H2O + NAD+ in the cytosol. HMR_1132 (EC 1.2.1.3), encoded by LOC100707184 or aldh3a2b or LOC100693723 or LOC102078289 or aldh9a1b or ENSONIG00000019226 or aldh7a1. PMID 9799565, 9862787, 11368003.
- 20-OH-LTB4 + NAD+ <-> 20-oxo-LTB4 + H+ + NADH in the cytosol. Alcohol Dehydrogenase (EC 1.1.1.1), encoded by adhfe1 or LOC100706008 or ENSONIG00000019487. PMID 9862787, 11368003, 9799565.
- 20-COOH-LTB4 + ATP + CoA <-> 20-CoA-20-oxo-LTB4 + AMP + PPi in the cytosol. HMR_1248 (EC 6.2.1.3), encoded by acsl3b or acsbg2 or acsbg1 or LOC100709624 or acsl4a or acsl1a or acsl5 or LOC109201153. PMID 9784915.
- 10,11-dihydro-LTB4-CoA + AMP + PPi <-> 10,11-dihydro-LTB4 + ATP + CoA in the cytosol. HMR_1263 (EC 6.2.1.3), encoded by acsl3b or acsbg2 or acsbg1 or LOC100709624 or acsl4a or acsl1a or acsl5 or LOC109201153. PMID 9784915.
- 10,11-dihydro-12-epi-LTB4 <-> 10,11-dihydro-LTB4 in the cytosol. HMR_1285, no gene assigned. PMID 9862787, 8244977.
- 10,11-dihydro-12-epi-LTB4 + NADP+ <-> 10,11-dihydro-12-oxo-LTB4 + H+ + NADPH in the cytosol. Carbonyl Reductase (NADPH) (EC 1.1.1.184), encoded by zgc:65997 or LOC100534432 or ENSONIG00000001575 or LOC100696339 or zgc:158868 or zgc:101858 or ENSONIG00000011142 or zgc:113054 or dhrs4.
- H+ + leukotriene B4 + NADPH + O2 -> 20-OH-LTB4 + H2O + NADP+ in the cytosol. Leukotriene-B4 20-Monooxygenase (EC 1.14.13.30), encoded by LOC100711688 or LOC100711960 or LOC100712228 or ENSONIG00000016189 or LOC109196802 or LOC100712495.
- 20-OH-LTB4 + H+ + NADPH + O2 -> 20-dihydroxy-LTB4 + H2O + NADP+ in the cytosol. HMR_1137 (EC 1.14.13.30), encoded by LOC100711688 or LOC100711960 or LOC100712228 or ENSONIG00000016189 or LOC109196802 or LOC100712495. PMID 9799565, 9862787, 11368003.
- 20-dihydroxy-LTB4 + H+ + NADPH + O2 -> 20-trihydroxy-LTB4 + H2O + NADP+ in the cytosol. HMR_1139 (EC 1.14.13.30), encoded by LOC100711688 or LOC100711960 or LOC100712228 or ENSONIG00000016189 or LOC109196802 or LOC100712495. PMID 9799565, 9862787, 11368003.
- GSH + leukotriene A4 -> leukotriene C4 in the cytosol. Leukotriene-C4 Synthase (EC 4.4.1.20), encoded by ltc4s. PMID 8052639, 7937884.
- H2O + leukotriene C4 -> glutamate + LTD4 in the cytosol. HMR_4796 (EC 2.3.2.2), encoded by ENSONIG00000009607 or LOC100699656 or LOC100703885 or LOC100694003 or ggt5b or ggt1b or ggt7 or LOC100701081 or ENSONIG00000033718. PMID 1968061.
- H2O + leukotriene A4 -> 12-epi-LTB4 in the cytosol. HMR_1092, no gene assigned.
- H+ + leukotriene A4 + NADPH + O2 -> 5,6-epoxytetraene + H2O + NADP+ in the nucleus. HMR_1096 (EC 1.13.11.31, 1.13.11.34), encoded by alox12 or alox5a. PMID 10224163, 9870464, 11323741.
- 13,14-dihydro-15-oxo-lipoxin A4 + NADP+ <-> 15-oxo-lipoxin A4 + H+ + NADPH in the cytosol. HMR_1098 (EC 1.1.1.-), encoded by LOC100694320 or LOC100706008 or zgc:65997 or ENSONIG00000001575 or sdr42e1 or cbr4 or hsd11b2 or zgc:158868 or LOC100710599 or LOC100703009 or LOC100706426 or htatip2 or hsd17b14 or hsd3b7 or zgc:110366 or zgc:101858 or zgc:56622 or mdh1b or akr1a1a or rdh10a or bdh2 or rdh14a or sdr42e2 or ENSONIG00000019487 or LOC100695449 or hsd17b8 or zgc:113054 or rdh14b or LOC100689745 or zgc:101765 or wwox or dhrs4. PMID 10837478.
- 15-oxo-lipoxin A4 + H+ + NADH <-> lipoxin A4 + NAD+ in the cytosol. HMR_1097 (EC 1.1.1.141), encoded by hpgd.
- 13,14-dihydro-15-oxo-lipoxin A4 + H+ + NADPH <-> 13,14-dihydro-lipoxin A4 + NADP+ in the cytosol. HMR_1099 (EC 1.1.1.141), encoded by hpgd.
- leukotriene B4 + NAD+ -> 12-keto-LTB4 + H+ + NADH in the mitochondria. HMR_1101 (EC 1.1.1.184), encoded by zgc:65997 or LOC100534432 or ENSONIG00000001575 or LOC100696339 or zgc:158868 or zgc:101858 or ENSONIG00000011142 or zgc:113054 or dhrs4. PMID 9862787, 11368003, 9799565.
- 12-keto-LTB4 + GSH <-> 12-oxo-c-LTB3 in the mitochondria. HMR_1120 (EC 2.5.1.18), encoded by ENSONIG00000000390 or gstt2 or LOC100689761 or LOC100700109 or ENSONIG00000008424 or ptges or mgst2 or LOC100709083 or LOC100699992 or ENSONIG00000017770 or mgst3a or gstz1 or ENSONIG00000029640 or LOC100534425 or ENSONIG00000040342 or ENSONIG00000041178. PMID 8244977.
- 10,11-dihydro-12R-hydroxy-LTC4 + NADP+ <-> 12-oxo-c-LTB3 + H+ + NADPH in the mitochondria. HMR_1124 (EC 1.1.1.184), encoded by zgc:65997 or LOC100534432 or ENSONIG00000001575 or LOC100696339 or zgc:158868 or zgc:101858 or ENSONIG00000011142 or zgc:113054 or dhrs4. PMID 8244977.
- 12-keto-LTB4 + H+ + NADH -> 10,11-dihydro-12-oxo-LTB4 + NAD+ in the mitochondria. HMR_1229 (EC 1.3.1.-), encoded by hsd17b12a or LOC109197783 or LOC100691639 or LOC100692265 or ENSONIG00000036026 or hsd17b12b. PMID 9862787, 8244977.
- 10,11-dihydro-12-oxo-LTB4 + H+ + NADPH -> 10,11-dihydro-LTB4 + NADP+ in the mitochondria. HMR_1232 (EC 1.1.1.184), encoded by zgc:65997 or LOC100534432 or ENSONIG00000001575 or LOC100696339 or zgc:158868 or zgc:101858 or ENSONIG00000011142 or zgc:113054 or dhrs4. PMID 9862787, 8244977.
- 10,11-dihydro-LTB4-CoA + AMP + PPi <-> 10,11-dihydro-LTB4 + ATP + CoA in the mitochondria. HMR_1264 (EC 6.2.1.3), encoded by acsl3b or acsbg2 or acsbg1 or LOC100709624 or acsl4a or acsl1a or acsl5 or LOC109201153. PMID 9784915.
- 10,11-dihydro-12-epi-LTB4 + NADP+ <-> 10,11-dihydro-12-oxo-LTB4 + H+ + NADPH in the mitochondria. HMR_1281 (EC 1.1.1.184), encoded by zgc:65997 or LOC100534432 or ENSONIG00000001575 or LOC100696339 or zgc:158868 or zgc:101858 or ENSONIG00000011142 or zgc:113054 or dhrs4.
- leukotriene B4 + NADP+ -> 12-keto-LTB4 + H+ + NADPH in the mitochondria. Carbonyl Reductase (NADPH) (EC 1.1.1.184), encoded by zgc:65997 or LOC100534432 or ENSONIG00000001575 or LOC100696339 or zgc:158868 or zgc:101858 or ENSONIG00000011142 or zgc:113054 or dhrs4. PMID 7929234, 1326548.
- leukotriene B4 + NAD+ -> 12-keto-LTB4 + H+ + NADH in the endoplasmic reticulum. HMR_1103 (EC 1.1.1.184), encoded by zgc:65997 or LOC100534432 or ENSONIG00000001575 or LOC100696339 or zgc:158868 or zgc:101858 or ENSONIG00000011142 or zgc:113054 or dhrs4. PMID 9862787, 11368003, 9799565.
- 12-keto-LTB4 + H+ + NADPH + O2 -> 12-oxo-20-hydroxy-LTB4 + H2O + NADP+ in the endoplasmic reticulum. HMR_1108 (EC 1.14.13.30), encoded by LOC100711688 or LOC100711960 or LOC100712228 or ENSONIG00000016189 or LOC109196802 or LOC100712495. PMID 9799565, 9862787, 11368003.
- 12-oxo-20-hydroxy-LTB4 + H+ + NADPH + O2 -> 12-oxo-20-dihydroxy-LTB4 + H2O + NADP+ in the endoplasmic reticulum. HMR_1110 (EC 1.14.13.30), encoded by LOC100711688 or LOC100711960 or LOC100712228 or ENSONIG00000016189 or LOC109196802 or LOC100712495. PMID 9799565, 9862787, 11368003.
- 12-oxo-20-dihydroxy-LTB4 + H+ + NADPH + O2 -> 12-oxo-20-trihydroxy-LTB4 + H2O + NADP+ in the endoplasmic reticulum. HMR_1112 (EC 1.14.13.30), encoded by LOC100711688 or LOC100711960 or LOC100712228 or ENSONIG00000016189 or LOC109196802 or LOC100712495. PMID 9799565, 9862787, 11368003.
- 12-oxo-20-carboxy-LTB4 + H+ + H2O <-> 12-oxo-20-trihydroxy-LTB4 in the endoplasmic reticulum. HMR_1115, no gene assigned. PMID 9799565, 9862787, 11368003.
- 12-keto-LTB4 + GSH <-> 12-oxo-c-LTB3 in the endoplasmic reticulum. HMR_1121 (EC 2.5.1.18), encoded by ENSONIG00000000390 or gstt2 or LOC100689761 or LOC100700109 or ENSONIG00000008424 or ptges or mgst2 or LOC100709083 or LOC100699992 or ENSONIG00000017770 or mgst3a or gstz1 or ENSONIG00000029640 or LOC100534425 or ENSONIG00000040342 or ENSONIG00000041178. PMID 8244977.
- leukotriene B4 + NADP+ -> 12-keto-LTB4 + H+ + NADPH in the peroxisome. HMR_1105 (EC 1.1.1.184), encoded by zgc:65997 or LOC100534432 or ENSONIG00000001575 or LOC100696339 or zgc:158868 or zgc:101858 or ENSONIG00000011142 or zgc:113054 or dhrs4. PMID 7929234, 1326548.
- 12-keto-LTB4 + GSH <-> 12-oxo-c-LTB3 in the peroxisome. HMR_1122 (EC 2.5.1.18), encoded by ENSONIG00000000390 or gstt2 or LOC100689761 or LOC100700109 or ENSONIG00000008424 or ptges or mgst2 or LOC100709083 or LOC100699992 or ENSONIG00000017770 or mgst3a or gstz1 or ENSONIG00000029640 or LOC100534425 or ENSONIG00000040342 or ENSONIG00000041178. PMID 8244977.
- 10,11-dihydro-12R-hydroxy-LTC4 + NADP+ <-> 12-oxo-c-LTB3 + H+ + NADPH in the peroxisome. HMR_1125 (EC 1.1.1.184), encoded by zgc:65997 or LOC100534432 or ENSONIG00000001575 or LOC100696339 or zgc:158868 or zgc:101858 or ENSONIG00000011142 or zgc:113054 or dhrs4. PMID 8244977.
- 12-keto-LTB4 + H+ + NADH -> 10,11-dihydro-12-oxo-LTB4 + NAD+ in the peroxisome. HMR_1230 (EC 1.3.1.-), encoded by hsd17b12a or LOC109197783 or LOC100691639 or LOC100692265 or ENSONIG00000036026 or hsd17b12b. PMID 9862787, 8244977.
- 10,11-dihydro-12-oxo-LTB4 + H+ + NADPH -> 10,11-dihydro-LTB4 + NADP+ in the peroxisome. HMR_1233 (EC 1.1.1.184), encoded by zgc:65997 or LOC100534432 or ENSONIG00000001575 or LOC100696339 or zgc:158868 or zgc:101858 or ENSONIG00000011142 or zgc:113054 or dhrs4. PMID 9862787, 8244977.
- 10,11-dihydro-LTB4-CoA + AMP + PPi <-> 10,11-dihydro-LTB4 + ATP + CoA in the peroxisome. HMR_1266 (EC 6.2.1.3), encoded by acsl3b or acsbg2 or acsbg1 or LOC100709624 or acsl4a or acsl1a or acsl5 or LOC109201153. PMID 9784915.
- 10,11-dihydro-12-epi-LTB4 + NADP+ <-> 10,11-dihydro-12-oxo-LTB4 + H+ + NADPH in the peroxisome. HMR_1282 (EC 1.1.1.184), encoded by zgc:65997 or LOC100534432 or ENSONIG00000001575 or LOC100696339 or zgc:158868 or zgc:101858 or ENSONIG00000011142 or zgc:113054 or dhrs4.
- leukotriene B4 + NAD+ -> 12-keto-LTB4 + H+ + NADH in the peroxisome. HMR_1106 (EC 1.1.1.184), encoded by zgc:65997 or LOC100534432 or ENSONIG00000001575 or LOC100696339 or zgc:158868 or zgc:101858 or ENSONIG00000011142 or zgc:113054 or dhrs4. PMID 9862787, 11368003, 9799565.
- 12-oxo-10,11-dihydro-20-COOH-LTB4 + NADP+ <-> 12-oxo-20-carboxy-LTB4 + H+ + NADPH in the cytosol. HMR_1116 (EC 1.1.1.184), encoded by zgc:65997 or LOC100534432 or ENSONIG00000001575 or LOC100696339 or zgc:158868 or zgc:101858 or ENSONIG00000011142 or zgc:113054 or dhrs4. PMID 8244977, 9862787.
- 12-oxo-10,11-dihydro-20-COOH-LTB4 + NADP+ <-> 12-oxo-20-carboxy-LTB4 + H+ + NADPH in the endoplasmic reticulum. HMR_1117 (EC 1.1.1.184), encoded by zgc:65997 or LOC100534432 or ENSONIG00000001575 or LOC100696339 or zgc:158868 or zgc:101858 or ENSONIG00000011142 or zgc:113054 or dhrs4. PMID 8244977, 9862787.
- H+ + leukotriene B4 + NADPH + O2 -> 20-OH-LTB4 + H2O + NADP+ in the mitochondria. Leukotriene-B4 20-Monooxygenase (EC 1.14.13.30), encoded by LOC100711688 or LOC100711960 or LOC100712228 or ENSONIG00000016189 or LOC109196802 or LOC100712495.
- 20-OH-LTB4 + NAD+ <-> 20-oxo-LTB4 + H+ + NADH in the mitochondria. HMR_1130 (EC 1.1.1.1), encoded by adhfe1 or LOC100706008 or ENSONIG00000019487. PMID 9862787, 11368003, 9799565.
- 20-COOH-LTB4 + 2 H+ + NADH <-> 20-oxo-LTB4 + H2O + NAD+ in the mitochondria. HMR_1133 (EC 1.2.1.3), encoded by LOC100707184 or aldh3a2b or LOC100693723 or LOC102078289 or aldh9a1b or ENSONIG00000019226 or aldh7a1. PMID 9799565, 9862787, 11368003.
- H+ + leukotriene B4 + NADPH + O2 -> 20-OH-LTB4 + H2O + NADP+ in the endoplasmic reticulum. HMR_1128 (EC 1.14.13.30), encoded by LOC100711688 or LOC100711960 or LOC100712228 or ENSONIG00000016189 or LOC109196802 or LOC100712495.
- 20-OH-LTB4 + NAD+ <-> 20-oxo-LTB4 + H+ + NADH in the endoplasmic reticulum. HMR_1131 (EC 1.1.1.1), encoded by adhfe1 or LOC100706008 or ENSONIG00000019487. PMID 9862787, 11368003, 9799565.
- 20-COOH-LTB4 + 2 H+ + NADH <-> 20-oxo-LTB4 + H2O + NAD+ in the endoplasmic reticulum. HMR_1134 (EC 1.2.1.3), encoded by LOC100707184 or aldh3a2b or LOC100693723 or LOC102078289 or aldh9a1b or ENSONIG00000019226 or aldh7a1. PMID 9799565, 9862787, 11368003.
- 20-dihydroxy-LTB4 <-> 20-oxo-LTB4 + H2O in the endoplasmic reticulum. HMR_1136, no gene assigned. PMID 9799565, 9862787, 11368003.
- 20-OH-LTB4 + H+ + NADPH + O2 -> 20-dihydroxy-LTB4 + H2O + NADP+ in the endoplasmic reticulum. HMR_1138 (EC 1.14.13.30), encoded by LOC100711688 or LOC100711960 or LOC100712228 or ENSONIG00000016189 or LOC109196802 or LOC100712495. PMID 9799565, 9862787, 11368003.
- 20-dihydroxy-LTB4 + H+ + NADPH + O2 -> 20-trihydroxy-LTB4 + H2O + NADP+ in the endoplasmic reticulum. HMR_1140 (EC 1.14.13.30), encoded by LOC100711688 or LOC100711960 or LOC100712228 or ENSONIG00000016189 or LOC109196802 or LOC100712495. PMID 9799565, 9862787, 11368003.
- 20-COOH-LTB4 + H+ + H2O <-> 20-trihydroxy-LTB4 in the endoplasmic reticulum. HMR_1142, no gene assigned. PMID 9799565, 9862787, 11368003.
- 5-oxo-6-trans-LTB4 + H+ + NADPH <-> 6-trans-LTB4 + NADP+ in the cytosol. HMR_1146 (EC 1.1.1.184), encoded by zgc:65997 or LOC100534432 or ENSONIG00000001575 or LOC100696339 or zgc:158868 or zgc:101858 or ENSONIG00000011142 or zgc:113054 or dhrs4. PMID 9694844.
- 5-oxo-6-trans-LTB4 + H+ + NADPH <-> 6-trans-LTB4 + NADP+ in the mitochondria. HMR_1147 (EC 1.1.1.184), encoded by zgc:65997 or LOC100534432 or ENSONIG00000001575 or LOC100696339 or zgc:158868 or zgc:101858 or ENSONIG00000011142 or zgc:113054 or dhrs4. PMID 9694844.
- 5-oxo-6-trans-LTB4 + H+ + NADPH <-> 6-trans-LTB4 + NADP+ in the peroxisome. HMR_1148 (EC 1.1.1.184), encoded by zgc:65997 or LOC100534432 or ENSONIG00000001575 or LOC100696339 or zgc:158868 or zgc:101858 or ENSONIG00000011142 or zgc:113054 or dhrs4. PMID 9694844.
- 5-oxo-6-trans-LTB4 + H+ + NADPH <-> 6,7-dihydro-5-oxo-LTB4 + NADP+ in the cytosol. HMR_1149, encoded by cyp19a1a or ENSONIG00000001039 or LOC100703674 or LOC100711688 or LOC100711960 or LOC100712228 or ENSONIG00000003231 or LOC100700506 or cyp19a1b or ENSONIG00000016189 or cyp2u1 or ENSONIG00000034059 or cyp1b1 or LOC109196802 or LOC100702245 or LOC100700772 or LOC100712495 or cyp1a.
- 6,7-dihydro-5-oxo-LTB4 + H+ + NADPH <-> 6,7-dihydro-LTB4 + NADP+ in the cytosol. HMR_1153 (EC 1.14.14.1), encoded by cyp19a1a or ENSONIG00000001039 or LOC100703674 or LOC100711688 or LOC100711960 or LOC100712228 or ENSONIG00000003231 or LOC100700506 or cyp19a1b or ENSONIG00000016189 or cyp2u1 or ENSONIG00000034059 or cyp1b1 or LOC109196802 or LOC100702245 or LOC100700772 or LOC100712495 or cyp1a. PMID 9694844.
- 5-oxo-12(R)-hydroxy-eicosa-(8E,10E,14Z)-trienoyl-CoA + AMP + PPi <-> 6,7-dihydro-5-oxo-LTB4 + ATP + CoA in the cytosol. HMR_1157 (EC 6.2.1.3), encoded by acsl3b or acsbg2 or acsbg1 or LOC100709624 or acsl4a or acsl1a or acsl5 or LOC109201153. PMID 9784915.
- 5-oxo-6-trans-LTB4 + H+ + NADPH <-> 6,7-dihydro-5-oxo-LTB4 + NADP+ in the mitochondria. HMR_1150, encoded by cyp19a1a or ENSONIG00000001039 or LOC100703674 or LOC100711688 or LOC100711960 or LOC100712228 or ENSONIG00000003231 or LOC100700506 or cyp19a1b or ENSONIG00000016189 or cyp2u1 or ENSONIG00000034059 or cyp1b1 or LOC109196802 or LOC100702245 or LOC100700772 or LOC100712495 or cyp1a.
- 6,7-dihydro-5-oxo-LTB4 + H+ + NADPH <-> 6,7-dihydro-LTB4 + NADP+ in the mitochondria. HMR_1154 (EC 1.14.14.1), encoded by cyp19a1a or ENSONIG00000001039 or LOC100703674 or LOC100711688 or LOC100711960 or LOC100712228 or ENSONIG00000003231 or LOC100700506 or cyp19a1b or ENSONIG00000016189 or cyp2u1 or ENSONIG00000034059 or cyp1b1 or LOC109196802 or LOC100702245 or LOC100700772 or LOC100712495 or cyp1a. PMID 9694844.
- 5-oxo-12(R)-hydroxy-eicosa-(8E,10E,14Z)-trienoyl-CoA + AMP + PPi <-> 6,7-dihydro-5-oxo-LTB4 + ATP + CoA in the mitochondria. HMR_1158 (EC 6.2.1.3), encoded by acsl3b or acsbg2 or acsbg1 or LOC100709624 or acsl4a or acsl1a or acsl5 or LOC109201153. PMID 9784915.
- 5-oxo-6-trans-LTB4 + H+ + NADPH <-> 6,7-dihydro-5-oxo-LTB4 + NADP+ in the endoplasmic reticulum. HMR_1151, encoded by cyp19a1a or ENSONIG00000001039 or LOC100703674 or LOC100711688 or LOC100711960 or LOC100712228 or ENSONIG00000003231 or LOC100700506 or cyp19a1b or ENSONIG00000016189 or cyp2u1 or ENSONIG00000034059 or cyp1b1 or LOC109196802 or LOC100702245 or LOC100700772 or LOC100712495 or cyp1a.